UMP biosynthesis via salvage pathway in Lentzea fradiae

Class: Pyrimidine metabolism. Proteins placed by automatic annotation (unreviewed entries).

Sub-pathway: UMP from uracil
Step 1 of 1: uracil phosphoribosyltransferase (EC 2.4.2.9). Genes: upp (SAMN05216553_10484, A0A1G7PUG6)
  UMP + diphosphate = 5-phospho-alpha-D-ribose 1-diphosphate + uracil [RHEA:13017]
